Bostr.0556s0172 targets
Boechera stricta, PlantRegMap

Method: promoter motif matches that lie in conserved elements or pass the FunTFBS conservation filter

Targets with a functional binding site (FunTFBS) (14):
Bostr.0556s0395, Bostr.7305s0012, Bostr.0697s0157, Bostr.19424s0248, Bostr.25463s0031, Bostr.18351s0226, Bostr.28625s0102, Bostr.19424s0106, Bostr.11568s0008, Bostr.25463s0387, Bostr.26326s0055, Bostr.7867s0889, Bostr.0568s0112, Bostr.25219s0129

Targets with a motif in a conserved element (91):
Bostr.26833s0595, Bostr.18473s0353, Bostr.25219s0543, Bostr.2570s0249, Bostr.30275s0244, Bostr.19424s0577, Bostr.7128s0380, Bostr.18351s0153, Bostr.10273s0055, Bostr.20129s0355, Bostr.3288s0168, Bostr.2570s0305, Bostr.13158s0042, Bostr.10273s0098, Bostr.7867s1283, Bostr.7867s0160, Bostr.15654s0041, Bostr.15774s0075, Bostr.25993s0450, Bostr.27895s0055, Bostr.26527s0332, Bostr.3359s0123, Bostr.1460s0206, Bostr.0568s0494, Bostr.12659s0320,
Bostr.25993s0363, Bostr.0556s0738, Bostr.15697s0330, Bostr.26675s0237, Bostr.7867s1030, Bostr.10273s0446, Bostr.27991s0028, Bostr.0568s0015, Bostr.7867s1041, Bostr.19427s0023, Bostr.18473s0125, Bostr.3288s0169, Bostr.7867s1419, Bostr.7128s0369, Bostr.3288s0067, Bostr.25463s0029, Bostr.2902s0169, Bostr.25993s0515, Bostr.28625s0063, Bostr.7867s0319, Bostr.1774s0008, Bostr.15697s0382, Bostr.1460s0007, Bostr.23794s0634, Bostr.10273s0416,
Bostr.13129s0290, Bostr.7128s0135, Bostr.7867s1548, Bostr.0568s0341, Bostr.0124s0069, Bostr.25219s0236, Bostr.15774s0332, Bostr.27991s0029, Bostr.24513s0101, Bostr.25219s0079, Bostr.15697s0462, Bostr.23794s0089, Bostr.25219s0562, Bostr.7128s0370, Bostr.3640s0148, Bostr.12302s0150, Bostr.30275s0345, Bostr.25494s0036, Bostr.12659s0399, Bostr.29827s0123, Bostr.1460s0207, Bostr.29246s0012, Bostr.10040s0349, Bostr.30275s0089, Bostr.26833s0041,
Bostr.30275s0331, Bostr.26527s0348, Bostr.15697s0461, Bostr.3751s0006, Bostr.7867s0159, Bostr.18351s0382, Bostr.0556s0391, Bostr.23794s0367, Bostr.13129s0164, Bostr.12302s0006, Bostr.26527s0333, Bostr.3148s0144, Bostr.13671s0105, Bostr.27895s0026, Bostr.12659s0112, Bostr.7128s0012
